GMP biosynthesis via salvage pathway in Enterococcus saigonensis

Class: Purine metabolism. Proteins placed by automatic annotation (unreviewed entries).

Sub-pathway: GMP from guanine
Step 1 of 1: hypoxanthine phosphoribosyltransferase (EC 2.4.2.8). Genes: hpt (EsVE80_02630, A0A679I8K0)
  GMP + diphosphate = guanine + 5-phospho-alpha-D-ribose 1-diphosphate [RHEA:25424]
  IMP + diphosphate = hypoxanthine + 5-phospho-alpha-D-ribose 1-diphosphate [RHEA:17973]
